Protein sumoylation in Strigops habroptila

Class: Protein modification. Proteins placed by automatic annotation (unreviewed entries).

Other members. Genes: LOC115619137 (A0A672TI04), NSMCE2 (A0A672TYY5), PIAS2 (A0A672U8U9), UBA2 (A0A672UCZ5), PIAS1 (A0A672UF67), PIAS4 (A0A672UYH5)
